Organism: Sinorhizobium mexicanum. Proteins placed by automatic annotation (unreviewed entries).

Sub-pathway: dinitrogen from nitrate
Step 2 of 4: nitrite reductase (NO-forming) (EC 1.7.2.1). Genes: nirK (FKV68_33275, A0A859R0Q1)
  nitric oxide + Fe(III)-[cytochrome c] + H2O = Fe(II)-[cytochrome c] + nitrite + 2 H(+) [RHEA:15233]
Step 4 of 4: nitrous-oxide reductase (EC 1.7.2.4). Genes: nosZ (FKV68_28715, A0A859QK22)
  N2 + 2 Fe(III)-[cytochrome c] + H2O = nitrous oxide + 2 Fe(II)-[cytochrome c] + 2 H(+) [RHEA:43108]

Pathway: nitrate reduction (denitrification) (nitrogen metabolism) in Sinorhizobium mexicanum.
